Organism: Oryza brachyantha
Source: MapMan bin assignment (PLAZA 5.0)

Genes assigned to this bin (2):
- LOC102704820 (uncharacterized LOC102704820)
- LOC102715135 (FHA domain-containing protein FHA2)

MapMan bin: Chromatin organisation > nucleosome remodeling > ISWI chromatin remodeling complexes > ISWI-CRA complex > component FHA
Identifier: 12.4.2.3.3
Parent bin: Chromatin organisation > nucleosome remodeling > ISWI chromatin remodeling complexes > ISWI-CRA complex
